Riboflavin biosynthesis in Epilithonimonas vandammei

Class: Cofactor biosynthesis. Proteins placed by automatic annotation (unreviewed entries).

Sub-pathway: 2-hydroxy-3-oxobutyl phosphate from D-ribulose 5-phosphate
Step 1 of 1: 3,4-dihydroxy-2-butanone-4-phosphate synthase (EC 4.1.99.12). Genes: ribB (EIB74_05140, A0A3G8ZGH5)
  D-ribulose 5-phosphate = (2S)-2-hydroxy-3-oxobutyl phosphate + formate + H(+) [RHEA:18457]

Sub-pathway: 5-amino-6-(D-ribitylamino)uracil from GTP
Step 1 of 4: GTP cyclohydrolase II (EC 3.5.4.25). Genes: ribA (EIB74_04990, A0A3G8Y268)
  GTP + 4 H2O = 2,5-diamino-6-hydroxy-4-(5-phosphoribosylamino)-pyrimidine + formate + 2 phosphate + 3 H(+) [RHEA:23704]
Step 2 of 4: diaminohydroxyphosphoribosylaminopyrimidine deaminase (EC 3.5.4.26); 5-amino-6-(5-phosphoribosylamino)uracil reductase (EC 1.1.1.193). Genes: ribD (EIB74_07735, A0A3G8Y494)
  2,5-diamino-6-hydroxy-4-(5-phosphoribosylamino)-pyrimidine + H2O + H(+) = 5-amino-6-(5-phospho-D-ribosylamino)uracil + NH4(+) [RHEA:21868]
  5-amino-6-(5-phospho-D-ribitylamino)uracil + NADP(+) = 5-amino-6-(5-phospho-D-ribosylamino)uracil + NADPH + H(+) [RHEA:17845]

Sub-pathway: riboflavin from 2-hydroxy-3-oxobutyl phosphate and 5-amino-6-(D-ribitylamino)uracil
Step 1 of 2: 6,7-dimethyl-8-ribityllumazine synthase (EC 2.5.1.78). Genes: ribH (EIB74_00290, A0A3G8YC62)
  (2S)-2-hydroxy-3-oxobutyl phosphate + 5-amino-6-(D-ribitylamino)uracil = 6,7-dimethyl-8-(1-D-ribityl)lumazine + phosphate + 2 H2O + H(+) [RHEA:26152]
